Pentose phosphate pathway in Methylobacterium currus

Class: Carbohydrate degradation. Proteins placed by automatic annotation (unreviewed entries).

Sub-pathway: D-ribose 5-phosphate from D-ribulose 5-phosphate (non-oxidative stage)
Step 1 of 1: ribose-5-phosphate isomerase (EC 5.3.1.6). Genes: rpiA (DA075_21640, A0A2R4WNP9)
  aldehydo-D-ribose 5-phosphate = D-ribulose 5-phosphate [RHEA:14657]

Sub-pathway: D-glyceraldehyde 3-phosphate and beta-D-fructose 6-phosphate from D-ribose 5-phosphate and D-xylulose 5-phosphate (non-oxidative stage)
Step 2 of 3: transaldolase (EC 2.2.1.2). Genes: tal (DA075_05185, A0A2R4WFU0)
  D-sedoheptulose 7-phosphate + D-glyceraldehyde 3-phosphate = D-erythrose 4-phosphate + beta-D-fructose 6-phosphate [RHEA:17053]

Sub-pathway: D-ribulose 5-phosphate from D-glucose 6-phosphate (oxidative stage)
Step 1 of 3: glucose-6-phosphate dehydrogenase (NADP(+)) (EC 1.1.1.49); glucose-6-phosphate dehydrogenase [NAD(P)(+)] (EC 1.1.1.363). Genes: zwf (DA075_05175, A0A2R4WFT5), zwf (DA075_19580, A0A2R4WMR5), zwf (DA075_26890, A0A2R4WR96)
  D-glucose 6-phosphate + NADP(+) = 6-phospho-D-glucono-1,5-lactone + NADPH + H(+) [RHEA:15841]
Step 2 of 3: 6-phosphogluconolactonase (EC 3.1.1.31). Genes: pgl (DA075_05170, A0A2R4WFU9)
  6-phospho-D-glucono-1,5-lactone + H2O = 6-phospho-D-gluconate + H(+) [RHEA:12556]

Not placed at a step:
Other members. Genes: gnd (DA075_05180, A0A2R4WFT2)
